malate-oxaloacetate shuttle II

Organism: Zea mays NC350
Source: MaizeGDB_E2P2_NC350 E2P2 pathway table (computationally predicted pathway/genome database)

Identifier: PWY-7048
Synonyms: malate valve
Pathway class: Malate-oxaloacetate Shuttle
Evidence in the reference record: experimental
References: PMID 9774405, 8476924

Summary (from the reference record of this pathway):
So far malate-oxaloacetate (MAL-OAA) shuttle has been reported to operate between mitochondria and cytosol (See pathway malate-oxaloacetate shuttle I), as well as between plastid and cytosol (this pathway). This plastidic MAL-OAA shuttle transfers and balances reducing equivalents in the form of malate, between the chloroplast and the cytosol. It removes excess reducing power NADPH from the chloroplast, i.e. NADPH generated by the photosynthetic electron transfer. In this way the electron acceptor NADP+ is regenerated, so that electron transfer and its coupled ATP synthesis can continue. The plastidic MAL-OAA shuttle not only operates in the light, it also operates in the dark, i.e. in chromoplasts and dark-grown chloroplasts. The difference from the light pathway is that in the dark, NADH (as well as ATP) is generated by the glycolic route (glycolysis I), and as such a NADH-MDH is involved in removing NADH (instead of NADPH) from the chloroplast [PMID 15032873]. In the MAL-OAA shuttle, malate can be regarded as an indirect hydrogen carrier.

Steps:
1. oxaloacetate [in] => oxaloacetate [out] (TRANS-RXN-226)
   no enzyme is linked to this step in the database
   follows step 4
2. H+ + NADPH + oxaloacetate <=> (S)-malate + NADP+ (EC 1.1.1.82; MALATE-DEHYDROGENASE-NADP+-RXN)
   enzyme: malate dehydrogenase (NADP(+)), encoded by Zm00036ab039880
3. (S)-malate [in] => (S)-malate [out] (TRANS-RXN-225; location: cytosol to chloroplast stroma)
   no enzyme is linked to this step in the database
   follows step 4
4. (S)-malate + NAD+ <=> oxaloacetate + NADH + H+ (EC 1.1.1.37; MALATE-DEH-RXN)
   enzyme: (S)-malate dehydrogenase (NAD(+), oxaloacetate-forming), encoded by Zm00036ab033530, Zm00036ab042610, Zm00036ab047470, Zm00036ab060910, Zm00036ab061230, Zm00036ab076870, Zm00036ab138350, Zm00036ab162500, Zm00036ab185200, Zm00036ab193610, Zm00036ab193990, Zm00036ab227190, Zm00036ab268660, Zm00036ab300270, Zm00036ab305660, Zm00036ab338560, Zm00036ab350570, Zm00036ab354470, Zm00036ab384880
   follows step 1

Genes (20): Zm00036ab039880, Zm00036ab033530, Zm00036ab042610, Zm00036ab047470, Zm00036ab060910, Zm00036ab061230, Zm00036ab076870, Zm00036ab138350, Zm00036ab162500, Zm00036ab185200, Zm00036ab193610, Zm00036ab193990, Zm00036ab227190, Zm00036ab268660, Zm00036ab300270, Zm00036ab305660, Zm00036ab338560, Zm00036ab350570, Zm00036ab354470, Zm00036ab384880
